D-alanine biosynthesis in Aminomonas paucivorans DSM 12260

Class: Amino-acid biosynthesis. Proteins placed by automatic annotation (unreviewed entries).

Sub-pathway: D-alanine from L-alanine
Step 1 of 1: alanine racemase (EC 5.1.1.1). Genes: Apau_1589 (E3CUJ2)
  L-alanine = D-alanine [RHEA:20249]
